Organism: Allobosea caraganae. Proteins placed by automatic annotation (unreviewed entries).

Sub-pathway: phosphatidylethanolamine from CDP-diacylglycerol
Step 2 of 2: phosphatidylserine decarboxylase (EC 4.1.1.65). Genes: psd (DWE98_16830, A0A370L3B5)
  a 1,2-diacyl-sn-glycero-3-phospho-L-serine + H(+) = a 1,2-diacyl-sn-glycero-3-phosphoethanolamine + CO2 [RHEA:20828]

Pathway: phosphatidylethanolamine biosynthesis (phospholipid metabolism) in Allobosea caraganae.
